Carnitine biosynthesis in Kryptolebias marmoratus

Class: Amine and polyamine biosynthesis. Proteins placed by automatic annotation (unreviewed entries).

Member: trimethyllysine dioxygenase (EC 1.14.11.8). Genes: ENSKMAG00000011010.1 (A0A3Q3AT67)
  N(6),N(6),N(6)-trimethyl-L-lysine + 2-oxoglutarate + O2 = (3S)-3-hydroxy-N(6),N(6),N(6)-trimethyl-L-lysine + succinate + CO2 [RHEA:14181]
Member: gamma-butyrobetaine dioxygenase (EC 1.14.11.1). Genes: ENSKMAG00000002813.1 (A0A3Q2ZLC9)
  4-(trimethylamino)butanoate + 2-oxoglutarate + O2 = carnitine + succinate + CO2 [RHEA:24028]
